EMBL GEMs Moellerella wisconsensis ATCC 35017: Methylglyoxal Metabolism
Organism: Moellerella wisconsensis ATCC 35017
5 reactions and 6 genes.
The model file names no subsystems; reactions are grouped by the subsystem or pathway that their identifiers have in BiGG, VMH, KEGG or MetaCyc, so a group may be only a fragment of its pathway.

- Dihydroxyacetone phosphate -> Methylglyoxal + Phosphate in the cytosol. Methylglyoxal synthase (EC 4.2.3.3), encoded by WP_053908815.1 or WP_082335407.1 (can also be spontaneous).
- H+ + Methylglyoxal + Nicotinamide adenine dinucleotide phosphate - reduced -> Acetol + Nicotinamide adenine dinucleotide phosphate in the cytosol. Aldose reductase (methylglyoxal) (EC 1.1.1.-), encoded by dkgA.
- H+ + Methylglyoxal + Nicotinamide adenine dinucleotide phosphate - reduced -> L-Lactaldehyde + Nicotinamide adenine dinucleotide phosphate in the cytosol. L-Lactaldehyde:NADP+ 1-oxidoreductase (EC 1.2.1.49), no gene assigned.
- Reduced glutathione + Methylglyoxal -> (R)-S-Lactoylglutathione in the cytosol. Lactoylglutathione lyase (EC 4.4.1.5), encoded by gloA or WP_082335376.1.
- H2O + (R)-S-Lactoylglutathione -> Reduced glutathione + H+ + D-Lactate in the cytosol. Hydroxyacylglutathione hydrolase (EC 3.1.2.6), encoded by WP_053907686.1.

Genes: dkgA, WP_053907686.1, gloA, WP_082335376.1, WP_053908815.1, WP_082335407.1